1,4-dihydroxy-2-naphthoate biosynthesis in Vibrio aquaticus

Class: Quinol/quinone metabolism. Proteins placed by automatic annotation (unreviewed entries).

Sub-pathway: 1,4-dihydroxy-2-naphthoate from chorismate
Step 1 of 7: isochorismate synthase (EC 5.4.4.2). Genes: menF (EJ063_06700, A0A3S0Q287)
  chorismate = isochorismate [RHEA:18985]
Step 2 of 7: 2-succinyl-5-enolpyruvyl-6-hydroxy-3-cyclohexene-1-carboxylic-acid synthase (EC 2.2.1.9). Genes: menD (EJ063_06705, A0A3S0MKK6)
  isochorismate + 2-oxoglutarate + H(+) = 5-enolpyruvoyl-6-hydroxy-2-succinyl-cyclohex-3-ene-1-carboxylate + CO2 [RHEA:25593]
Step 3 of 7: 2-succinyl-6-hydroxy-2,4-cyclohexadiene-1-carboxylate synthase (EC 4.2.99.20). Genes: menH (EJ063_06710, A0A3S0PPP1)
  5-enolpyruvoyl-6-hydroxy-2-succinyl-cyclohex-3-ene-1-carboxylate = (1R,6R)-6-hydroxy-2-succinyl-cyclohexa-2,4-diene-1-carboxylate + pyruvate [RHEA:25597]
Step 4 of 7: o-succinylbenzoate synthase (EC 4.2.1.113). Genes: menC (EJ063_06720, A0A3S0PP72)
  (1R,6R)-6-hydroxy-2-succinyl-cyclohexa-2,4-diene-1-carboxylate = 2-succinylbenzoate + H2O [RHEA:10196]
Step 6 of 7: 1,4-dihydroxy-2-naphthoyl-CoA synthase (EC 4.1.3.36). Genes: menB (EJ063_06715, A0A432CZF1)
  2-succinylbenzoyl-CoA + H(+) = 1,4-dihydroxy-2-naphthoyl-CoA + H2O [RHEA:26562]
